S-adenosyl-L-methionine biosynthesis in Halovivax ruber XH-70

Class: Amino-acid biosynthesis. Proteins placed by automatic annotation (unreviewed entries).

Sub-pathway: S-adenosyl-L-methionine from L-methionine
Step 1 of 1: methionine adenosyltransferase (EC 2.5.1.6). Genes: mat (Halru_1416, L0IB31)
  L-methionine + ATP + H2O = S-adenosyl-L-methionine + phosphate + diphosphate [RHEA:21080]
